MapMan bin: Multi-process regulation > Programmed Cell Death (PCD) system > vacuole-mediated cell death > metacaspase-like regulator (MCP1)
Species: Lotus japonicus
Database: MapMan bin assignment (PLAZA 5.0)
Identifier: 27.2.4.2
Parent bin: Multi-process regulation > Programmed Cell Death (PCD) system > vacuole-mediated cell death

Genes assigned to this bin (6):
- Lj1g0013976
- Lj4g0000239
- Lj4g0012366
- Lj4g0016447
- Lj6g0016106
- Lj6g0019875
